One subsystem of AGORA2 Alcaligenes faecalis NBIB 017, a genome-scale metabolic model of Alcaligenes faecalis NBIB 017, version 2.01: 5 reactions and 6 genes.

- L-alanine + H+ + Pimeloyl-CoA <=> 8-Amino-7-oxononanoate + CO2 + CoA in the cytosol. 8-amino-7-oxononanoate synthase (EC 2.3.1.47), encoded by Alcaligenes_faecalis_NBIB_017__.RAST.CDS.1368. MetaNetX MNXR733.
- 8-Amino-7-oxononanoate + S-Adenosyl-L-methionine <=> S-Adenosyl-4-methylthio-2-oxobutanoate + 7,8-Diaminononanoate in the cytosol. adenosylmethionine-8-amino-7-oxononanoate transaminase (EC 2.6.1.62), encoded by Alcaligenes_faecalis_NBIB_017__.RAST.CDS.1367. MetaNetX MNXR700.
- ATP + CO2 + 7,8-Diaminononanoate => ADP + Dethiobiotin + 3 H+ + phosphate in the cytosol. dethiobiotin synthase (EC 6.3.3.3), encoded by Alcaligenes_faecalis_NBIB_017__.RAST.CDS.1366. MetaNetX MNXR1455.
- S-Adenosyl-L-methionine + Dethiobiotin + Sulfur => Biotin + 5-Deoxyadenosine + H+ + L-methionine in the cytosol. Biotin synthase (EC 2.8.1.6), encoded by Alcaligenes_faecalis_NBIB_017__.RAST.CDS.2539. MetaNetX MNXR81823.
- Holocarboxylase (biotin covalent bound to Lys residue of apoC) + ATP + Bicarbonate => ADP + Carboxybiotin-carboxyl-carrier protein + H+ + phosphate in the cytosol. biotin-carboxyl-carrier-protein:carbon-dioxide ligase (ADP-forming), encoded by unknown gene and Alcaligenes_faecalis_NBIB_017__.RAST.CDS.3241 and unknown gene and Alcaligenes_faecalis_NBIB_017__.RAST.CDS.3242.

Subsystem: Biotin metabolism